A KEGG organism pathway
Organism: Streptomyces rapamycinicus (Prokaryotes > Bacteria > Actinomycetota > Streptomyces)
Genes are placed on KEGG's reference pathway by orthology. The organism may not use every step.

[Reactions]
Acetyl-CoA => Malonyl-CoA. ATP + Acetyl-CoA + HCO3- <=> ADP + Orthophosphate + Malonyl-CoA (R00742, EC 6.4.1.2). Catalysed by acetyl-CoA/propionyl-CoA/long-chain acyl-CoA carboxylase, biotin carboxylase, biotin carboxyl carrier protein: M271_49155.
Malonyl-CoA + Acyl-carrier protein => Malonyl-[acyl-carrier protein]. Malonyl-CoA + Acyl-carrier protein <=> CoA + Malonyl-[acyl-carrier protein] (R01626, EC 2.3.1.39). Catalysed by [acyl-carrier-protein] S-malonyltransferase: M271_04615, M271_30670, M271_31675, M271_33380, M271_46345.
Long-chain trans-2-enoyl-[acyl-carrier protein] => Long-chain acyl-[acyl-carrier protein]. Long-chain acyl-[acyl-carrier protein] + NAD+ <=> Long-chain trans-2-enoyl-[acyl-carrier protein] + NADH + H+ (R13261, EC 1.3.1.118). Catalysed by meromycolic acid enoyl-[acyl-carrier protein] reductase: M271_37235.
Very-long-chain trans-2-enoyl-[acyl-carrier protein] => Very-long-chain acyl-[acyl-carrier protein]. Very-long-chain acyl-[acyl-carrier protein] + NAD+ <=> Very-long-chain trans-2-enoyl-[acyl-carrier protein] + NADH + H+ (R13265, EC 1.3.1.118). Catalysed by meromycolic acid enoyl-[acyl-carrier protein] reductase: M271_37235.
Ultra-long-chain mono-unsaturated trans-2-enoyl-[acyl-carrier protein] => Ultra-long-chain mono-unsaturated acyl-[acyl-carrier protein]. Ultra-long-chain mono-unsaturated acyl-[acyl-carrier protein] + NAD+ <=> Ultra-long-chain mono-unsaturated trans-2-enoyl-[acyl-carrier protein] + NADH + H+ (R13269, EC 1.3.1.118). Catalysed by meromycolic acid enoyl-[acyl-carrier protein] reductase: M271_37235.
Ultra-long-chain di-unsaturated trans-2-enoyl-[acyl-carrier protein] => Ultra-long-chain di-unsaturated acyl-[acyl-carrier protein]. Ultra-long-chain di-unsaturated acyl-[acyl-carrier protein] + NAD+ <=> Ultra-long-chain di-unsaturated trans-2-enoyl-[acyl-carrier protein] + NADH + H+ (R13273, EC 1.3.1.118). Catalysed by meromycolic acid enoyl-[acyl-carrier protein] reductase: M271_37235.
Very-long-chain acyl-CoA => Very-long-chain alpha-carboxyacyl-CoA. ATP + Very-long-chain acyl-CoA + HCO3- <=> ADP + Orthophosphate + Very-long-chain alpha-carboxyacyl-CoA (R13256, EC 6.4.1.-). Catalysed by acetyl-CoA/propionyl-CoA/long-chain acyl-CoA carboxylase, biotin carboxylase, biotin carboxyl carrier protein: M271_49155; propionyl-CoA/long-chain acyl-CoA carboxylase carboxyl transferase subunit: M271_49150.
Apo-[acyl-carrier protein] => Acyl-carrier protein. CoA + Apo-[acyl-carrier protein] <=> Adenosine 3',5'-bisphosphate + Acyl-carrier protein (R01625, EC 2.7.8.7). Catalysed by holo-[acyl-carrier protein] synthase: M271_21250.

[Other genes on the map]
M271_31985: acyl-ACP desaturase [K03921; EC 1.14.19.2, 1.14.19.11, 1.14.19.26]

This pathway is Mycolic acid biosynthesis - Streptomyces rapamycinicus.
KEGG pathway src00074
Class: Metabolism > Lipid metabolism
